TCA cycle in Gottfriedia acidiceleris LH14

Genome GCF_023115465.1 (Bacilli); 12 of 16 orthologous groups present.

- GltA, Citrate synthase (COG0372; EC 2.3.3.16): MY490_RS04560 (WP_248268177.1, 372 aa), MY490_RS05195 (WP_248268278.1, 262 aa)
  oxaloacetate + acetyl-CoA + H2O = citrate + CoA + H(+)
- AcnA, Aconitase A (COG1048; EC 4.2.1.3): MY490_RS13020 (WP_248266108.1, 908 aa)
  citrate = D-threo-isocitrate
- Icd, Isocitrate dehydrogenase (COG0538; EC 1.1.1.42): MY490_RS04565 (WP_248268178.1, 426 aa)
  D-threo-isocitrate + NADP(+) = 2-oxoglutarate + CO2 + NADPH
- LeuB, Isocitrate dehydrogenase (COG0473; EC 1.1.1.42): MY490_RS12385 (WP_248265998.1, 355 aa)
  D-threo-isocitrate + NADP(+) = 2-oxoglutarate + CO2 + NADPH
- SucD, Succinyl-CoA synthetase, alpha subunit (COG0074; EC 6.2.1.5): MY490_RS14615 (WP_056470883.1, 304 aa)
  succinate + ATP + CoA = succinyl-CoA + ADP + phosphate
- SucC, Succinyl-CoA synthetase, beta subunit (COG0045; EC 6.2.1.5): MY490_RS14620 (WP_098234358.1, 386 aa)
  succinate + ATP + CoA = succinyl-CoA + ADP + phosphate
- SdhA, Succinate dehydrogenase, flavoprotein subunit (COG1053; EC 1.3.5.1): MY490_RS04950 (WP_248268237.1, 588 aa)
  a quinone + succinate = fumarate + a quinol
- SdhB/FrdB, Succinate dehydrogenase, Fe-S protein subunit (COG0479; EC 1.3.5.1): MY490_RS04955 (WP_098848600.1, 253 aa)
  a quinone + succinate = fumarate + a quinol
- TtdA, Fumarate hydratase class I, N-terminal domain (COG1951; EC 4.2.1.2): MY490_RS02590 (WP_248267864.1, 507 aa)
  (S)-malate = fumarate + H2O
- FumA, Fumarate hydratase class I, C-terminal domain (COG1838; EC 4.2.1.2): MY490_RS02590 (WP_248267864.1, 507 aa)
  (S)-malate = fumarate + H2O
- FumC, Fumarase hydratase, class II (COG0114; EC 4.2.1.2): MY490_RS11110 (WP_248269245.1, 458 aa)
  (S)-malate = fumarate + H2O
- Mdh, Malate dehydrogenase (COG0039; EC 1.1.1.37): MY490_RS04570 (WP_248268179.1, 312 aa), MY490_RS07520 (WP_248268662.1, 319 aa)
  (S)-malate + NAD(+) = oxaloacetate + NADH + H(+)
Not found in this genome: AcnB (COG1049), IcdM (COG2838), SucA (COG0567), AllD (COG2055)
